MapMan bin: Protein homeostasis > ubiquitin-proteasome system > ubiquitin-fold protein conjugation > ubiquitin conjugation (ubiquitylation) > ubiquitin-ligase E3 activities > RING-domain E3 ligase activities > E3 ubiquitin ligase (PIR)
Species: Marchantia polymorpha
Database: MapMan bin assignment (MapMan store resource 538)
Identifier: 19.2.2.1.4.3.7
Parent bin: Protein homeostasis > ubiquitin-proteasome system > ubiquitin-fold protein conjugation > ubiquitin conjugation (ubiquitylation) > ubiquitin-ligase E3 activities > RING-domain E3 ligase activities

Genes assigned to this bin (1):
- mapoly0042s0028
